Glyoxylate cycle in Pseudomonas anguilliseptica

Class: Carbohydrate metabolism. Proteins placed by automatic annotation (unreviewed entries).

Sub-pathway: (S)-malate from isocitrate
Step 2 of 2: malate synthase (EC 2.3.3.9). Genes: glcB (SAMN05421553_1116, A0A1H4TTA2)
  glyoxylate + acetyl-CoA + H2O = (S)-malate + CoA + H(+) [RHEA:18181]
